Organism: Pseudoprimorskyibacter insulae. Proteins placed by automatic annotation (unreviewed entries).

Member. Genes: hypF_2 (PRI8871_01191, A0A2R8ATN5)
  C-terminal L-cysteinyl-[HypE protein] + carbamoyl phosphate + ATP + H2O = C-terminal S-carboxamide-L-cysteinyl-[HypE protein] + AMP + phosphate + diphosphate + H(+) [RHEA:55636]

Pathway: [NiFe] hydrogenase maturation (protein modification) in Pseudoprimorskyibacter insulae.
